Fructose and mannose metabolism - Clostridium cadaveris
KEGG pathway ccaa00051
Organism: Clostridium cadaveris (Prokaryotes > Bacteria > Clostridia > Clostridium)
Derived from the reference map by orthology, which does not show that the pathway is active here.
Class: Metabolism > Carbohydrate metabolism

[GDP-Man biosynthesis, Fru-6P => GDP-Man (module M01000, partly present)]
1. D-Fructose 6-phosphate <=> D-Mannose 6-phosphate. D-Mannose 6-phosphate <=> D-Fructose 6-phosphate (R00772, EC 5.3.1.8). Catalysed by mannose-6-phosphate isomerase: KQH81_06310.
2. D-Mannose 6-phosphate <=> D-Mannose 1-phosphate. Reaction R01818. No gene is listed for this step.
3. D-Mannose 1-phosphate => GDP-mannose. GTP + D-Mannose 1-phosphate <=> Diphosphate + GDP-mannose (R00885, EC 2.7.7.13). Catalysed by mannose-1-phosphate guanylyltransferase: KQH81_02820, KQH81_14615.

[Further reactions]
* D-Fructose 6-phosphate => D-Fructose 1,6-bisphosphate. ATP + D-Fructose 6-phosphate <=> ADP + D-Fructose 1,6-bisphosphate (R00756, EC 2.7.1.11). Catalysed by 6-phosphofructokinase 1: pfkA (KQH81_03135); ATP-dependent phosphofructokinase / diphosphate-dependent phosphofructokinase: KQH81_04195, KQH81_06320.
* D-Fructose 1,6-bisphosphate => D-Fructose 6-phosphate. D-Fructose 1,6-bisphosphate + H2O <=> D-Fructose 6-phosphate + Orthophosphate (R00762, EC 3.1.3.11). Catalysed by fructose-1,6-bisphosphatase III: KQH81_12085.
* D-Fructose 6-phosphate <=> D-Fructose 1,6-bisphosphate. Diphosphate + D-Fructose 6-phosphate <=> Orthophosphate + D-Fructose 1,6-bisphosphate (R00764, EC 2.7.1.90). Catalysed by ATP-dependent phosphofructokinase / diphosphate-dependent phosphofructokinase: KQH81_04195, KQH81_06320.
* D-Fructose 1,6-bisphosphate <=> D-Glyceraldehyde 3-phosphate. D-Fructose 1,6-bisphosphate <=> Glycerone phosphate + D-Glyceraldehyde 3-phosphate (R01068, EC 4.1.2.13). Catalysed by fructose-bisphosphate aldolase, class II: fba (KQH81_04340).
* D-Glyceraldehyde 3-phosphate <=> Glycerone phosphate (R01015, EC 5.3.1.1). Catalysed by triosephosphate isomerase (TIM): tpiA (KQH81_04815).
* D-Fructose 1-phosphate <=> Glycerone phosphate + D-Glyceraldehyde (R02568, EC 4.1.2.13). Catalysed by fructose-bisphosphate aldolase, class II: fba.
* D-Fructose 1-phosphate => D-Fructose 1,6-bisphosphate. ATP + D-Fructose 1-phosphate <=> ADP + D-Fructose 1,6-bisphosphate (R13203, EC 2.7.1.56). Catalysed by 1-phosphofructokinase: pfkB (KQH81_12390).
* D-Fructose => D-Fructose 1-phosphate. Protein N(pi)-phospho-L-histidine + D-Fructose <=> Protein histidine + D-Fructose 1-phosphate (R03232, EC 2.7.1.202). Catalysed by fructose PTS system EIIBC or EIIC component: KQH81_12385.
* D-Mannose => D-Mannose 6-phosphate. Protein N(pi)-phospho-L-histidine + D-Mannose <=> Protein histidine + D-Mannose 6-phosphate (R02630, EC 2.7.1.191). Catalysed by mannose PTS system EIIA component: KQH81_09655; mannose PTS system EIIC component: KQH81_09645; mannose PTS system EIID component: KQH81_09640.
* L-Fuculose 1-phosphate => (S)-Lactaldehyde + Glycerone phosphate. L-Fuculose 1-phosphate <=> Glycerone phosphate + (S)-Lactaldehyde (R02262, EC 4.1.2.17). Catalysed by L-fuculose-phosphate aldolase: KQH81_05415, KQH81_17020.
* D-Allose 6-phosphate <=> D-Allulose 6-phosphate (R09030, EC 5.3.1.6). Catalysed by ribose 5-phosphate isomerase B: rpiB (KQH81_13420).
